Nitrate reduction (denitrification) in Nitrosomonas aestuarii

Class: Nitrogen metabolism. Proteins placed by automatic annotation (unreviewed entries).

Sub-pathway: dinitrogen from nitrate
Step 2 of 4: nitrite reductase (NO-forming) (EC 1.7.2.1). Genes: SAMN05216302_103012 (A0A1I4ES61)
  nitric oxide + Fe(III)-[cytochrome c] + H2O = Fe(II)-[cytochrome c] + nitrite + 2 H(+) [RHEA:15233]
